Proline degradation in Candidatus Nitricoxidivorans perseverans

Genome GCA_030246985.1 (Betaproteobacteria); 1 of 2 orthologous groups present.

- AdhE, Succinate-semialdehyde dehydrogenase (COG1012; EC 1.2.1.16): OHM77_09635 (WIM04956.1, 483 aa)
Not found in this genome: PutA (COG0506)
